A KEGG organism pathway
Organism: Metallosphaera cuprina (Prokaryotes > Archaea > Thermoproteota > Metallosphaera)
Derived from the reference map by orthology, which does not show that the pathway is active here.

[Reaction sequence 1 (genes listed for only part of it)]
(1) Pyruvate => (R)-2-Methylmalate. Reaction R07399. No gene is listed for this step.
(2) (R)-2-Methylmalate <=> 2-Methylmaleate. (R)-2-Methylmalate <=> 2-Methylmaleate + H2O (R03896, EC 4.2.1.35). Catalysed by 3-isopropylmalate/(R)-2-methylmalate dehydratase large subunit: Mcup_1308; 3-isopropylmalate/(R)-2-methylmalate dehydratase small subunit: Mcup_1307.
(3) 2-Methylmaleate <=> D-erythro-3-Methylmalate. 2-Methylmaleate + H2O <=> D-erythro-3-Methylmalate (R03898, EC 4.2.1.35). Catalysed by 3-isopropylmalate/(R)-2-methylmalate dehydratase large subunit: Mcup_1308; 3-isopropylmalate/(R)-2-methylmalate dehydratase small subunit: Mcup_1307.
(4) D-erythro-3-Methylmalate <=> 2-Oxobutanoate. 2-Oxobutanoate + CO2 + NADH + H+ <=> D-erythro-3-Methylmalate + NAD+ (R00994, EC 1.1.1.85). Catalysed by 3-isopropylmalate dehydrogenase: Mcup_1970.

[Further reactions]
* Pyruvate => (S)-2-Acetolactate. (S)-2-Acetolactate + CO2 <=> 2 Pyruvate (R00226, EC 2.2.1.6). Catalysed by acetolactate synthase I/II/III large subunit: Mcup_0355, Mcup_1654.
* Itaconate <=> Itaconyl-CoA. ATP + Itaconate + CoA <=> ADP + Orthophosphate + Itaconyl-CoA (R02404, EC 6.2.1.5). Catalysed by succinyl-CoA synthetase alpha subunit: Mcup_0651; succinyl-CoA synthetase beta subunit: Mcup_0650.

Name of this pathway: C5-Branched dibasic acid metabolism - Metallosphaera cuprina
KEGG pathway mcn00660
Class: Metabolism > Carbohydrate metabolism
